Nucleotides in Hydrogenovibrio halophilus DSM 15072
Subsystem of EMBL GEMs Hydrogenovibrio halophilus DSM 15072, a genome-scale metabolic model of Hydrogenovibrio halophilus DSM 15072. It holds 3 reactions and 1 gene.
The model file names no subsystems; reactions are grouped by the subsystem or pathway that their identifiers have in BiGG, VMH, KEGG or MetaCyc, so a group may be only a fragment of its pathway.

1. Adenylate kinase (d form)
   DAMP + DATP ⇌ 2 DADP  (cytosol)

2. Adenylate kinase
   CMP + CTP ⇌ 2 CDP  (cytosol)
   Genes: WP_019895388.1

3. Adenylate kinase
   CTP + DCMP ⇌ CDP + DCDP  (cytosol)
   Genes: WP_019895388.1